Glycerolipid metabolism - Oceanispirochaeta crateris
KEGG pathway ock00561
Organism: Oceanispirochaeta crateris (Prokaryotes > Bacteria > Spirochaetota > Oceanispirochaeta)
The steps and any description are KEGG's general ones. This genome's genes are matched to them by orthology.
Class: Metabolism > Lipid metabolism

## Reactions
  Glycerol => sn-Glycerol 3-phosphate. ATP + Glycerol <=> ADP + sn-Glycerol 3-phosphate (R00847, EC 2.7.1.30). Catalysed by glycerol kinase: glpK (EXM22_04430).
  Glycerol <=> D-Glyceraldehyde. Glycerol + NADP+ <=> D-Glyceraldehyde + NADPH + H+ (R01041, EC 1.1.1.2). Catalysed by alcohol dehydrogenase (NADP+): EXM22_01250.
